Organism: Novosphingobium hassiacum. Proteins placed by automatic annotation (unreviewed entries).

Sub-pathway: 5-oxo-4,5-dihydro-2-furylacetate from catechol
Step 3 of 3: muconolactone Delta-isomerase (EC 5.3.3.4). Genes: GGQ88_002594 (A0A7W5ZWM6)
  (S)-muconolactone = (4,5-dihydro-5-oxofuran-2-yl)-acetate [RHEA:12348]

Pathway: beta-ketoadipate pathway (aromatic compound metabolism) in Novosphingobium hassiacum.
